Organism: Pseudocnuella soli 17J28-1, genome GCF_004347775.1 (Bacteroidota); 5 of 8 orthologous groups of one pathway present.

- PlsC, 1-acyl-sn-glycerol-3-phosphate acyltransferase (COG0204; EC 2.3.1.51): EPD17_RS01480 (WP_132051164.1, 354 aa), EPD17_RS01825 (WP_132051269.1, 192 aa), EPD17_RS09875 (WP_132053838.1, 255 aa), EPD17_RS12905 (WP_132054807.1, 245 aa), EPD17_RS17405 (WP_240040658.1, 258 aa)
  a 1-acyl-sn-glycero-3-phosphate + an acyl-CoA = a 1,2-diacyl-sn-glycero-3-phosphate + CoA
- CdsA, CDP-diglyceride synthetase (COG0575; EC 2.7.7.41): EPD17_RS01135 (WP_132051052.1, 285 aa)
  a 1,2-diacyl-sn-glycero-3-phosphate + CTP + H(+) = a CDP-1,2-diacyl-sn-glycerol + diphosphate
- Cls, Phosphatidylserine/phosphatidylglycerophosphate/cardiolipin synthase (COG1502; EC 2.7.8.8): EPD17_RS07600 (WP_132053121.1, 293 aa)
  a CDP-1,2-diacyl-sn-glycerol + L-serine = a 1,2-diacyl-sn-glycero-3-phospho-L-serine + CMP + H(+)
- Psd, Phosphatidylserine decarboxylase (COG0688; EC 4.1.1.65): EPD17_RS05200 (WP_132052350.1, 218 aa)
  a 1,2-diacyl-sn-glycero-3-phospho-L-serine + H(+) = a 1,2-diacyl-sn-glycero-3-phosphoethanolamine + CO2
- PgpB, Membrane-associated phospholipid phosphatase (COG0671; EC 3.1.3.27): EPD17_RS05285 (WP_114237308.1, 235 aa), EPD17_RS09205 (WP_240040792.1, 270 aa), EPD17_RS11325 (WP_123893343.1, 201 aa), EPD17_RS11710 (WP_240040600.1, 461 aa)
  a 1,2-diacyl-sn-glycero-3-phospho-(1'-sn-glycero-3'-phosphate) + H2O = a 1,2-diacyl-sn-glycero-3-phospho-(1'-sn-glycerol) + phosphate
Not found in this genome: PlsB (COG2937), PgsA (COG0558), PgpA (COG1267)

Pathway or system: Phospholipid biosynthesis.
